EMBL GEMs Nitrosomonas communis Nm2: Glycine and Serine Metabolism
Organism: Nitrosomonas communis Nm2
11 reactions and 12 genes.
The model file names no subsystems; reactions are grouped by the subsystem or pathway that their identifiers have in BiGG, VMH, KEGG or MetaCyc, so a group may be only a fragment of its pathway.

- NADP+ + D-Serine <-> 2-Aminomalonate semialdehyde + H+ + NADPH in the cytosol. D-serine dehydrogenase, no gene assigned.
- NADP+ + L-Serine <-> 2-Aminomalonate semialdehyde + H+ + NADPH in the cytosol. L-serine dehydrogenase (EC 1.1.1.276), encoded by WP_046849780.1.
- ATP + (R)-Glycerate -> D-Glycerate 2-phosphate + ADP + H+ in the cytosol. Glycerate kinase (EC 2.7.1.31), encoded by WP_046848745.1.
- 3-Phospho-D-glycerate + NAD+ -> 3-Phosphohydroxypyruvate + H+ + NADH in the cytosol. Phosphoglycerate dehydrogenase (EC 1.1.1.95), encoded by WP_046850986.1 or WP_046851118.1.
- 3-Phosphohydroxypyruvate + L-Glutamate -> 2-Oxoglutarate + O-Phospho-L-serine in the cytosol. Phosphoserine transaminase (EC 2.6.1.52), encoded by WP_046851117.1.
- H2O + O-Phospho-L-serine -> Phosphate + L-Serine in the cytosol. Phosphoserine phosphatase (L-serine) (EC 3.1.3.3), encoded by WP_046849591.1 or WP_046851256.1.
- L-Serine + 5,6,7,8-Tetrahydrofolate <-> Glycine + H2O + 5,10-Methylenetetrahydrofolate in the cytosol. Glycine hydroxymethyltransferase, reversible (EC 2.1.2.1), encoded by WP_046851025.1.
- Acetyl-CoA + Glycine <-> L-2-Amino-3-oxobutanoate + CoA in the cytosol. Glycine C-acetyltransferase (EC 2.3.1.37), encoded by WP_046849935.1.
- L-Serine -> Ammonium + Pyruvate in the cytosol. L-serine deaminase (EC 4.3.1.19), encoded by WP_046849050.1 or WP_046849472.1.
- H2O + O2 + Sarcosine -> Formaldehyde + Glycine + Hydrogen peroxide in the cytosol. Sarcosine oxidase (EC 1.5.3.1), encoded by WP_046850721.1.
- D-Serine -> Ammonium + Pyruvate in the cytosol. D-serine deaminase (EC 4.3.1.18), encoded by WP_046849050.1.